One subsystem of EMBL GEMs Arsenicicoccus bolidensis DSM 15745, a genome-scale metabolic model of Arsenicicoccus bolidensis DSM 15745: 21 reactions and 22 genes.
The model file names no subsystems; reactions are grouped by the subsystem or pathway that their identifiers have in BiGG, VMH, KEGG or MetaCyc, so a group may be only a fragment of its pathway.

1. Adenylosuccinate synthase, EC 6.3.4.4
   L-Aspartate + GTP + IMP => N6-(1,2-Dicarboxyethyl)-AMP + GDP + 2 H+ + Phosphate  (cytosol)
   Genes: WP_029210791.1

2. Adenylsuccinate lyase, EC 4.3.2.2
   N6-(1,2-Dicarboxyethyl)-AMP <=> AMP + Fumarate  (cytosol)
   Genes: WP_029210175.1

3. Adenylosuccinate lyase, EC 4.3.2.2
   (S)-2-[5-Amino-1-(5-phospho-D-ribosyl)imidazole-4-carboxamido]succinate <=> 5-Amino-1-(5-Phospho-D-ribosyl)imidazole-4-carboxamide + Fumarate  (cytosol)
   Genes: WP_029210175.1

4. Phosphoribosylaminoimidazolecarboxamide formyltransferase, EC 2.1.2.3
   10-Formyltetrahydrofolate + 5-Amino-1-(5-Phospho-D-ribosyl)imidazole-4-carboxamide <=> 5-Formamido-1-(5-phospho-D-ribosyl)imidazole-4-carboxamide + 5,6,7,8-Tetrahydrofolate  (cytosol)
   Genes: WP_029212048.1

5. IMP cyclohydrolase, EC 3.5.4.10
   H2O + IMP <=> 5-Formamido-1-(5-phospho-D-ribosyl)imidazole-4-carboxamide  (cytosol)
   Genes: WP_029212048.1

6. Phosphoribosylglycinamide formyltransferase, EC 2.1.2.2
   10-Formyltetrahydrofolate + N1-(5-Phospho-D-ribosyl)glycinamide <=> N2-Formyl-N1-(5-phospho-D-ribosyl)glycinamide + H+ + 5,6,7,8-Tetrahydrofolate  (cytosol)
   Genes: WP_084412842.1

7. Phosphoribosylformylglycinamidine synthase, EC 6.3.5.3
   ATP + N2-Formyl-N1-(5-phospho-D-ribosyl)glycinamide + L-Glutamine + H2O => ADP + 2-(Formamido)-N1-(5-phospho-D-ribosyl)acetamidine + L-Glutamate + H+ + Phosphate  (cytosol)
   Genes: WP_029210787.1

8. Phosphoribosylaminoimidazole synthase, EC 6.3.3.1
   ATP + 2-(Formamido)-N1-(5-phospho-D-ribosyl)acetamidine => ADP + 5-amino-1-(5-phospho-D-ribosyl)imidazole + 2 H+ + Phosphate  (cytosol)
   Genes: WP_029210780.1

9. Aspartate carbamoyltransferase, EC 2.1.3.2
   L-Aspartate + Carbamoyl phosphate => N-Carbamoyl-L-aspartate + H+ + Phosphate  (cytosol)
   Genes: WP_029210441.1

10. Dihydroorotase, EC 3.5.2.3
   (S)-Dihydroorotate + H2O <=> N-Carbamoyl-L-aspartate + H+  (cytosol)
   Genes: WP_029210442.1

11. CTP synthase (glutamine), EC 6.3.4.2
   ATP + L-Glutamine + H2O + UTP => ADP + CTP + L-Glutamate + 2 H+ + Phosphate  (cytosol)
   Genes: WP_029210409.1

12. Dihydoorotic acid dehydrogenase (quinone8)
   (S)-Dihydroorotate + Ubiquinone-8 => Orotate + Ubiquinol-8  (cytosol)
   Genes: WP_084412341.1

13. Orotate phosphoribosyltransferase, EC 2.4.2.10
   Orotidine 5'-phosphate + Diphosphate <=> Orotate + 5-Phospho-alpha-D-ribose 1-diphosphate  (cytosol)
   Genes: WP_029210797.1

14. Glutamine phosphoribosyldiphosphate amidotransferase, EC 2.4.2.14
   L-Glutamine + H2O + 5-Phospho-alpha-D-ribose 1-diphosphate => L-Glutamate + Diphosphate + 5-Phospho-beta-D-ribosylamine  (cytosol)
   Genes: WP_029210781.1 or WP_029211422.1

15. Phosphoribosylglycinamide synthase, EC 6.3.4.13
   ATP + Glycine + 5-Phospho-beta-D-ribosylamine <=> ADP + N1-(5-Phospho-D-ribosyl)glycinamide + H+ + Phosphate  (cytosol)
   Genes: WP_029210788.1

16. Dihydroorotic acid (menaquinone-8)
   (S)-Dihydroorotate + Menaquinone 8 => Menaquinol 8 + Orotate  (cytosol)
   Genes: WP_084412341.1

17. Dihydoorotic acid dehydrogenase  irreversible, EC 1.3.99.11
   (S)-Dihydroorotate + O2 => Hydrogen peroxide + Orotate  (cytosol)
   Genes: WP_084412341.1

18. IMP dehydrogenase, EC 1.1.1.205
   H2O + IMP + Nicotinamide adenine dinucleotide => H+ + Nicotinamide adenine dinucleotide - reduced + Xanthosine 5'-phosphate  (cytosol)
   Genes: WP_019285534.1 or WP_029211015.1 or WP_029211594.1 or (WP_019285534.1 and WP_029210095.1 and WP_029211385.1)

19. GMP synthase, EC 6.3.5.2
   ATP + L-Glutamine + H2O + Xanthosine 5'-phosphate => AMP + L-Glutamate + GMP + 2 H+ + Diphosphate  (cytosol)
   Genes: WP_029211391.1

20. Orotidine-5'-phosphate decarboxylase, EC 4.1.1.23
   H+ + Orotidine 5'-phosphate => CO2 + UMP  (cytosol)
   Genes: WP_051273987.1

21. Phosphoribosylaminoimidazolesuccinocarboxamide synthase, EC 6.3.2.6
   5-amino-1-(5-phospho-D-ribosyl)imidazole-4-carboxylate + L-Aspartate + ATP => (S)-2-[5-Amino-1-(5-phospho-D-ribosyl)imidazole-4-carboxamido]succinate + ADP + H+ + Phosphate  (cytosol)
   Genes: WP_019284969.1

Genes: WP_029210175.1, WP_029210791.1, WP_029212048.1, WP_029210441.1, WP_029210409.1, WP_084412341.1, WP_029210442.1, WP_084412842.1, WP_029210781.1, WP_029211422.1, WP_029211391.1, WP_019285534.1, WP_029211015.1, WP_029211594.1, WP_029210095.1, WP_029211385.1, WP_051273987.1, WP_029210797.1, WP_029210788.1, WP_029210780.1, WP_019284969.1, WP_029210787.1

Subsystem: Purine and Pyrimidine Biosynthesis